Glycerolipid metabolism - Bradyrhizobium cosmicum
KEGG pathway brs00561
Organism: Bradyrhizobium cosmicum (Prokaryotes > Bacteria > Alphaproteobacteria > Bradyrhizobium)
Derived from the reference map by orthology, which does not show that the pathway is active here.
Class: Metabolism > Lipid metabolism

[Reactions]
* 1-Acyl-sn-glycerol 3-phosphate => Phosphatidate. Phosphatidate + CoA <=> 1-Acyl-sn-glycerol 3-phosphate + Acyl-CoA (R02241, EC 2.3.1.51). Catalysed by 1-acyl-sn-glycerol-3-phosphate acyltransferase: plsC (S23_64000).
* 1,2-Diacyl-sn-glycerol => Triacylglycerol. Triacylglycerol + CoA <=> 1,2-Diacyl-sn-glycerol + Acyl-CoA (R02251, EC 2.3.1.20). Catalysed by wax synthase / diacylglycerol O-acyltransferase: S23_51360.
* Glycerol => sn-Glycerol 3-phosphate. ATP + Glycerol <=> ADP + sn-Glycerol 3-phosphate (R00847, EC 2.7.1.30). Catalysed by glycerol kinase: glpK (S23_09730).
* Acyl phosphate + sn-Glycerol 3-phosphate => 1-Acyl-sn-glycerol 3-phosphate. Acyl phosphate + sn-Glycerol 3-phosphate <=> 1-Acyl-sn-glycerol 3-phosphate + Orthophosphate (R12241, EC 2.3.1.275). Catalysed by acyl phosphate:glycerol-3-phosphate acyltransferase: S23_31170.
* 1,2-Diacyl-sn-glycerol => Phosphatidate. ATP + 1,2-Diacyl-sn-glycerol <=> ADP + Phosphatidate (R02240, EC 2.7.1.107). Catalysed by diacylglycerol kinase (ATP): S23_44620.
* 1,2-Diacyl-sn-glycerol => 1,2-Diacyl-3-alpha-D-glucosyl-sn-glycerol. UDP-glucose + 1,2-Diacyl-sn-glycerol <=> UDP + 1,2-Diacyl-3-alpha-D-glucosyl-sn-glycerol (R10850, EC 2.4.1.337). Catalysed by 1,2-diacylglycerol 3-alpha-glucosyltransferase/glucuronosyltransferase: S23_16740, S23_23540.
* D-Glyceraldehyde <=> D-Glycerate. D-Glyceraldehyde + NAD+ + H2O <=> D-Glycerate + NADH + H+ (R01752, EC 1.2.1.3). Catalysed by aldehyde dehydrogenase (NAD+): S23_62250, S23_51810, S23_06870.
* D-Glycerate => 2-Phospho-D-glycerate. D-Glycerate + ATP <=> 2-Phospho-D-glycerate + ADP (R08572, EC 2.7.1.165). Catalysed by glycerate 2-kinase: S23_09570.
* Acyl-[acyl-carrier protein] => Acyl phosphate. Acyl-[acyl-carrier protein] + Orthophosphate <=> Acyl phosphate + Acyl-carrier protein (R12240, EC 2.3.1.274). Catalysed by phosphate acyltransferase: plsX (S23_31890).
